Pyruvate metabolism - Sulfonitrofixus jiaomeiensis
KEGG pathway sji00620
Organism: Sulfonitrofixus jiaomeiensis (Prokaryotes > Bacteria > Campylobacterota > Sulfonitrofixus)
Projected from a reference pathway through KEGG orthologs, so not all of it need apply to this organism.
Only part of this genome's gene assignments is listed here.
Class: Metabolism > Carbohydrate metabolism

## Pyruvate oxidation, pyruvate => acetyl-CoA (module M00307, complete in this genome)
Step 1: Pyruvate + Thiamin diphosphate => 2-(alpha-Hydroxyethyl)thiamine diphosphate. Pyruvate + Thiamin diphosphate <=> 2-(alpha-Hydroxyethyl)thiamine diphosphate + CO2 (R00014, EC 1.2.4.1). Catalysed by pyruvate dehydrogenase E1 component subunit alpha: pdhA (WCY20_12660); pyruvate dehydrogenase E1 component subunit beta: WCY20_12655.
Step 2: 2-(alpha-Hydroxyethyl)thiamine diphosphate + Enzyme N6-(lipoyl)lysine <=> [Dihydrolipoyllysine-residue acetyltransferase] S-acetyldihydrolipoyllysine + Thiamin diphosphate (R03270, EC 1.2.4.1). Catalysed by pyruvate dehydrogenase E1 component subunit alpha: pdhA; pyruvate dehydrogenase E1 component subunit beta: WCY20_12655.
Step 3: [Dihydrolipoyllysine-residue acetyltransferase] S-acetyldihydrolipoyllysine <=> Acetyl-CoA + Enzyme N6-(dihydrolipoyl)lysine. Reaction R02569.
- Alternative to steps 1-3: Pyruvate => Acetyl-CoA. Pyruvate + CoA + NAD+ <=> Acetyl-CoA + CO2 + NADH + H+ (R00209, EC 1.2.1.104). Catalysed by pyruvate dehydrogenase E1 component subunit alpha: pdhA; pyruvate dehydrogenase E1 component subunit beta: WCY20_12655; dihydrolipoyl dehydrogenase: lpdA (WCY20_12680). Alternatively: 2 Reduced ferredoxin + Acetyl-CoA + CO2 + 2 H+ <=> 2 Oxidized ferredoxin + Pyruvate + CoA (R01196, EC 1.2.7.1, 1.2.7.11). Catalysed by 2-oxoglutarate/2-oxoacid ferredoxin oxidoreductase subunit alpha: WCY20_02470; pyruvate-ferredoxin/flavodoxin oxidoreductase: nifJ (WCY20_05395). Alternatively: Pyruvate + CoA + Oxidized flavodoxin <=> Acetyl-CoA + CO2 + Reduced flavodoxin (R10866, EC 1.2.8.1). Catalysed by pyruvate-ferredoxin/flavodoxin oxidoreductase: nifJ.
Step 4: Enzyme N6-(dihydrolipoyl)lysine <=> Enzyme N6-(lipoyl)lysine. Enzyme N6-(dihydrolipoyl)lysine + NAD+ <=> Enzyme N6-(lipoyl)lysine + NADH + H+ (R07618, EC 1.8.1.4). Catalysed by dihydrolipoyl dehydrogenase: lpdA.

## Further reactions
- Acetyl-CoA <=> Acetyl phosphate. Acetyl-CoA + Orthophosphate <=> CoA + Acetyl phosphate (R00230, EC 2.3.1.8). Catalysed by phosphate acetyltransferase: pta (WCY20_03580).
- Oxaloacetate <=> (S)-Malate. (S)-Malate + NAD+ <=> Oxaloacetate + NADH + H+ (R00342, EC 1.1.1.37). Catalysed by malate dehydrogenase: mdh (WCY20_07565).
- Phosphoenolpyruvate => Pyruvate. ATP + Pyruvate <=> ADP + Phosphoenolpyruvate (R00200, EC 2.7.1.40). Catalysed by pyruvate kinase: pyk (WCY20_04185).
- Acetyl phosphate => Acetate. Acetyl phosphate + H2O <=> Acetate + Orthophosphate (R00317, EC 3.6.1.7). Catalysed by acylphosphatase: WCY20_09430.
- Acetate <=> Acetyl adenylate. ATP + Acetate <=> Diphosphate + Acetyl adenylate (R00316, EC 6.2.1.1). Catalysed by acetyl-CoA synthetase: acs (WCY20_09970), acsA (WCY20_12665).
- Acetyl adenylate <=> Acetyl-CoA. Acetyl adenylate + CoA <=> AMP + Acetyl-CoA (R00236, EC 6.2.1.1). Catalysed by acetyl-CoA synthetase: acs, acsA.
- Acetyl-CoA => Malonyl-CoA. ATP + Acetyl-CoA + HCO3- <=> ADP + Orthophosphate + Malonyl-CoA (R00742, EC 6.4.1.2). Catalysed by acetyl-CoA carboxylase, biotin carboxylase subunit: WCY20_01110; acetyl-CoA carboxylase carboxyl transferase subunit beta: accD (WCY20_06010); acetyl-CoA carboxylase biotin carboxyl carrier protein: accB (WCY20_01105).
- Acetyl-CoA => alpha-Isopropylmalate. alpha-Isopropylmalate + CoA <=> Acetyl-CoA + 3-Methyl-2-oxobutanoic acid + H2O (R01213, EC 2.3.3.13). Catalysed by 2-isopropylmalate synthase: leuA (WCY20_02050).
- Oxaloacetate <=> Phosphoenolpyruvate. ATP + Oxaloacetate <=> ADP + Phosphoenolpyruvate + CO2 (R00341, EC 4.1.1.49). Catalysed by phosphoenolpyruvate carboxykinase (ATP): pckA (WCY20_02190).
- Phosphoenolpyruvate => Pyruvate. Nucleoside triphosphate + Pyruvate <=> NDP + Phosphoenolpyruvate (R02320, EC 2.7.1.40). Catalysed by pyruvate kinase: pyk.
- Oxaloacetate => Pyruvate. Oxaloacetate + 2 Sodium cation <=> Pyruvate + CO2 + 2 Sodium cation (R12212, EC 7.2.4.2). Catalysed by carboxybiotin decarboxylase: WCY20_05100.
- (S)-Malate <=> Fumarate. (S)-Malate <=> Fumarate + H2O (R01082, EC 4.2.1.2). Catalysed by fumarate hydratase, class II: fumC (WCY20_07560).
- (R)-S-Lactoylglutathione => (R)-Lactate. (R)-S-Lactoylglutathione + H2O <=> Glutathione + (R)-Lactate (R01736, EC 3.1.2.6). Catalysed by hydroxyacylglutathione hydrolase: WCY20_05375.

## Modules complete in this genome
- Phosphate acetyltransferase-acetate kinase pathway, acetyl-CoA => acetate (M00579)
- Pyruvate oxidation, pyruvate => acetyl-CoA (M00307)
